# Protein biosynthesis > aminoacyl-tRNA synthetase activities > glutamyl-tRNA-dependent amidotransferase complex

Organism: Ostreococcus lucimarinus
Source: MapMan bin assignment (Mercator4 X4, Ensembl Plants 39)

Protein biosynthesis > aminoacyl-tRNA synthetase activities > glutamyl-tRNA-dependent amidotransferase complex > GatA component (2):
- GatA (Glutamyl-tRNA(Gln) amidotransferase subunit A, probable)
- OSTLU_40919 (hypothetical protein)

Protein biosynthesis > aminoacyl-tRNA synthetase activities > glutamyl-tRNA-dependent amidotransferase complex > GatB component (2):
- OSTLU_2732 (hypothetical protein)
- OSTLU_17170 (predicted protein)

Identifier: 17.2.8
Parent bin: Protein biosynthesis > aminoacyl-tRNA synthetase activities
Child terms with annotated genes: Protein biosynthesis > aminoacyl-tRNA synthetase activities > glutamyl-tRNA-dependent amidotransferase complex > GatA component (2); Protein biosynthesis > aminoacyl-tRNA synthetase activities > glutamyl-tRNA-dependent amidotransferase complex > GatB component (2)
